MapMan bin: Vesicle trafficking > multi-pathway trafficking regulation > vesicle tethering > RAB-GTPase membrane association > RAB-GDI displacement factor (GDF) activities > H-class Rab-GDF protein
Species: Manihot esculenta
Database: MapMan bin assignment (MapMan store resource 540)
Identifier: 22.5.2.4.3.3
Parent bin: Vesicle trafficking > multi-pathway trafficking regulation > vesicle tethering > RAB-GTPase membrane association > RAB-GDI displacement factor (GDF) activities

Genes assigned to this bin (1):
- LOC110610513 (PRA1 family protein H)
